One subsystem of phaeogem Pelvetia canaliculata, a genome-scale metabolic model of Pelvetia canaliculata: 5 reactions and 58 genes.

- an N-palmitoyl-phosphatidylethanolamine + H2O → palmitoyl ethanolamide + a phosphatidate + H+ in the cytosol. RXN-20516, encoded by (P_canaliculata_contig46943_17170_1 and P_canaliculata_contig4483_16792_1) or (P_canaliculata_contig4483_16792_1) or (P_canaliculata_contig1753_8875_1).
- palmitoyl-CoA + sn-glycerol 3-phosphate → 1-palmitoyl-sn-glycerol 3-phosphate + coenzyme A in the cytosol. 3-glycerophosphate acyltransferase, encoded by (P_canaliculata_contig11377_1756_1) or (P_canaliculata_contig6550_19956_1) or (P_canaliculata_contig37445_15269_1) or (P_canaliculata_contig32125_14038_1) or (P_canaliculata_contig4566_16914_1) or (P_canaliculata_contig17859_9042_1) or (P_canaliculata_contig21248_10557_1) or (P_canaliculata_contig32125_14038_1 and P_canaliculata_contig11377_1756_1) or (P_canaliculata_contig472_17239_1) or (P_canaliculata_contig126140_3425_1) or (P_canaliculata_contig74735_21076_1) or (P_canaliculata_contig63540_19725_1) or (P_canaliculata_contig51954_18028_1) or (P_canaliculata_contig100195_72_1 and P_canaliculata_contig100195_73_1 and P_canaliculata_contig83309_22130_1 and P_canaliculata_contig53020_18183_1) or (P_canaliculata_contig18449_9310_1).
- an acyl-CoA + 1-palmitoyl-sn-glycerol 3-phosphate → a 1-palmitoyl-2-acyl-sn-glycerol 3-phosphate + coenzyme A in the cytosol. 1-acylglycerol-3-phosphate O-acyltransferase, encoded by (P_canaliculata_contig6516_19914_1) or (P_canaliculata_contig23309_11320_1) or (P_canaliculata_contig1969_9868_1) or (P_canaliculata_contig22331_10946_1) or (P_canaliculata_contig600_19269_1) or (P_canaliculata_contig30280_13594_1 and P_canaliculata_contig137_4755_1) or (P_canaliculata_contig5283_18153_1) or (P_canaliculata_contig11670_2171_1) or (P_canaliculata_contig3287_14199_1) or (P_canaliculata_contig4929_17571_1 and P_canaliculata_contig12779_3606_1) or (P_canaliculata_contig15967_7386_1) or (P_canaliculata_contig26988_12550_1) or (P_canaliculata_contig8702_22550_1 and P_canaliculata_contig2875_13121_1) or (P_canaliculata_contig2875_13121_1) or (P_canaliculata_contig1817_9211_1) or (P_canaliculata_contig8702_22550_1) or (P_canaliculata_contig4929_17571_1) or (P_canaliculata_contig12779_3606_1) or (P_canaliculata_contig137_4755_1) or (P_canaliculata_contig2311_11245_1) or (P_canaliculata_contig92241_23205_1) or (P_canaliculata_contig83973_22205_1) or (P_canaliculata_contig248_11812_1) or (P_canaliculata_contig568_18704_1) or (P_canaliculata_contig46798_17135_1) or (P_canaliculata_contig81413_21899_1).
- a 1-palmitoyl-2-acyl-sn-glycerol 3-phosphate + H2O → a 1-palmitoyl-2-acyl-sn-glycerol + phosphate in the cytosol. RXN-20566, encoded by (P_canaliculata_contig211_10494_1) or (P_canaliculata_contig1996_9987_1) or (P_canaliculata_contig62_19502_1) or (P_canaliculata_contig29779_13416_1) or (P_canaliculata_contig11926_2474_1 and P_canaliculata_contig3843_15474_1) or (P_canaliculata_contig2388_11501_1) or (P_canaliculata_contig8427_22229_1) or (P_canaliculata_contig12896_3753_1) or (P_canaliculata_contig56_18593_1) or (P_canaliculata_contig662_20026_1).
- CDP-choline + a 1-palmitoyl-2-acyl-sn-glycerol → a 1-palmitoyl-2-acyl-sn-glycero-3-phosphocholine + CMP + H+ in the cytosol. diacylglycerol cholinephosphotransferase, encoded by (P_canaliculata_contig17999_9114_1 and P_canaliculata_contig105_683_1) or (P_canaliculata_contig105_683_1) or (P_canaliculata_contig17999_9114_1) or (P_canaliculata_contig237_11449_1).

Genes: P_canaliculata_contig46943_17170_1, P_canaliculata_contig4483_16792_1, P_canaliculata_contig1753_8875_1, P_canaliculata_contig11377_1756_1, P_canaliculata_contig6550_19956_1, P_canaliculata_contig37445_15269_1, P_canaliculata_contig32125_14038_1, P_canaliculata_contig4566_16914_1, P_canaliculata_contig17859_9042_1, P_canaliculata_contig21248_10557_1, P_canaliculata_contig472_17239_1, P_canaliculata_contig126140_3425_1, P_canaliculata_contig74735_21076_1, P_canaliculata_contig63540_19725_1, P_canaliculata_contig51954_18028_1, P_canaliculata_contig100195_72_1, P_canaliculata_contig100195_73_1, P_canaliculata_contig83309_22130_1, P_canaliculata_contig53020_18183_1, P_canaliculata_contig18449_9310_1, P_canaliculata_contig6516_19914_1, P_canaliculata_contig23309_11320_1, P_canaliculata_contig1969_9868_1, P_canaliculata_contig22331_10946_1, P_canaliculata_contig600_19269_1, P_canaliculata_contig30280_13594_1, P_canaliculata_contig137_4755_1, P_canaliculata_contig5283_18153_1, P_canaliculata_contig11670_2171_1, P_canaliculata_contig3287_14199_1, P_canaliculata_contig4929_17571_1, P_canaliculata_contig12779_3606_1, P_canaliculata_contig15967_7386_1, P_canaliculata_contig26988_12550_1, P_canaliculata_contig8702_22550_1, P_canaliculata_contig2875_13121_1, P_canaliculata_contig1817_9211_1, P_canaliculata_contig2311_11245_1, P_canaliculata_contig92241_23205_1, P_canaliculata_contig83973_22205_1, P_canaliculata_contig248_11812_1, P_canaliculata_contig568_18704_1, P_canaliculata_contig46798_17135_1, P_canaliculata_contig81413_21899_1, P_canaliculata_contig211_10494_1, P_canaliculata_contig1996_9987_1, P_canaliculata_contig62_19502_1, P_canaliculata_contig29779_13416_1, P_canaliculata_contig11926_2474_1, P_canaliculata_contig3843_15474_1, P_canaliculata_contig2388_11501_1, P_canaliculata_contig8427_22229_1, P_canaliculata_contig12896_3753_1, P_canaliculata_contig56_18593_1, P_canaliculata_contig662_20026_1, P_canaliculata_contig17999_9114_1, P_canaliculata_contig105_683_1, P_canaliculata_contig237_11449_1

Subsystem: palmitoyl ethanolamide biosynthesis